Organism: Mus musculus (translated from human by orthology)

Regulation collected from pathway and interaction resources:
1. Atoh1 (Transcription factor Atoh1) activates [this gene product] [SPIKE; PMID 18212062]
2. Atoh1 (Transcription factor Atoh1) induces transcription of [this gene product] [ExTRI, GEREDB, NTNU.Curated; PMID 16384683, 18212062]

Target: Barhl1
Identifier: P63157
Protein name: BarH-like 1 homeobox protein